Organism: Citrus clementina
Source: MapMan bin assignment (PLAZA 5.0)

Genes assigned to this bin (1):
- LOC18038393 (probable mitochondrial-processing peptidase subunit beta, mitochondrial)

MapMan bin: Protein modification > targeting peptide maturation > mitochondrion > MPP mitochondrial signal peptidase heterodimer > subunit beta
Identifier: 18.11.2.2.2
Parent bin: Protein modification > targeting peptide maturation > mitochondrion > MPP mitochondrial signal peptidase heterodimer
